Organism: Lolium perenne
Source: MapMan bin assignment (PLAZA 5.0)

Pathway (10):
V3.Lp_chr2_0G22514, V3.Lp_chr2_0G4692, V3.Lp_chr3_0G1196, V3.Lp_chr4_0G10470, V3.Lp_chr4_0G23056, V3.Lp_chr4_0G23068, V3.Lp_chr5_0G4924, V3.Lp_chr7_0.1G2282, V3.Lp_chr7_0.1G4992, V3.Lp_chr7_0.1G636

Phenylalanine and tyrosine (16):
V3.Lp_chr2_0G15202 V3.Lp_chr2_0G15216 V3.Lp_chr2_0G15222 V3.Lp_chr2_0G15226 V3.Lp_chr2_0G15234 V3.Lp_chr2_0G686 V3.Lp_chr3_0G16640 V3.Lp_chr4_0G16348 V3.Lp_chr4_0G19568 V3.Lp_chr5_0G18792 V3.Lp_chr6_0G5450 V3.Lp_chr7_0.1G10534 V3.Lp_chr7_0.1G10536 V3.Lp_chr7_0.1G5362 V3.Lp_chr7_0.1G5976 V3.Lp_chr7_0.1G8714

Tryptophan (17):
V3.Lp_chr2_0G10942, V3.Lp_chr2_0G15564, V3.Lp_chr2_0G16042, V3.Lp_chr4_0G22704, V3.Lp_chr4_0G2308, V3.Lp_chr4_0G27500, V3.Lp_chr4_0G3658, V3.Lp_chr4_0G3664, V3.Lp_chr4_0G3668, V3.Lp_chr4_0G3670, V3.Lp_chr4_0G6694, V3.Lp_chr5_0G10344, V3.Lp_chr7_0.1G11998, V3.Lp_chr7_0.1G12012, V3.Lp_chr7_0.1G6688, V3.Lp_chr7_0.1G7504, V3.Lp_chr7_0.1G8610

MapMan bin: Amino acid metabolism > biosynthesis > shikimate family
Identifier: 4.1.5
Parent bin: Amino acid metabolism > biosynthesis
Child terms with annotated genes: Amino acid metabolism > biosynthesis > shikimate family > shikimate pathway (10); Amino acid metabolism > biosynthesis > shikimate family > phenylalanine and tyrosine (16); Amino acid metabolism > biosynthesis > shikimate family > tryptophan (17)
